Organism: Halostreptopolyspora alba. Proteins placed by automatic annotation (unreviewed entries).

Sub-pathway: AMP from IMP
Step 1 of 2: adenylosuccinate synthase (EC 6.3.4.4). Genes: purA (EFW17_07755, A0A3N0EDA4)
  IMP + L-aspartate + GTP = N(6)-(1,2-dicarboxyethyl)-AMP + GDP + phosphate + 2 H(+) [RHEA:15753]
Step 2 of 2: adenylosuccinate lyase (EC 4.3.2.2). Genes: EFW17_07745 (A0A3N0EDB9)
  (2S)-2-[5-amino-1-(5-phospho-beta-D-ribosyl)imidazole-4-carboxamido]succinate = 5-amino-1-(5-phospho-beta-D-ribosyl)imidazole-4-carboxamide + fumarate [RHEA:23920]
  N(6)-(1,2-dicarboxyethyl)-AMP = fumarate + AMP [RHEA:16853]

Pathway: AMP biosynthesis via de novo pathway (purine metabolism) in Halostreptopolyspora alba.
